A KEGG organism pathway
Organism: Atrimonas thermophila (Prokaryotes > Bacteria > Atribacterota > Atrimonas)
Projected from a reference pathway through KEGG orthologs, so not all of it need apply to this organism.

[Reactions]
L-Asparagine => L-Aspartate. L-Asparagine + H2O <=> L-Aspartate + Ammonia (R00485, EC 3.5.1.1). Catalysed by L-asparaginase / beta-aspartyl-peptidase: M15_11840.
Dhurrin => (S)-4-Hydroxymandelonitrile. Dhurrin + H2O <=> (S)-4-Hydroxymandelonitrile + beta-D-Glucose (R10035, EC 3.2.1.21). Catalysed by beta-glucosidase: M15_01900, M15_03780, M15_21170.
Glycine <=> L-Serine. 5,10-Methylenetetrahydrofolate + Glycine + H2O <=> Tetrahydrofolate + L-Serine (R00945, EC 2.1.2.1). Catalysed by glycine hydroxymethyltransferase: M15_16110.
Prunasin => Mandelonitrile. Prunasin + H2O <=> Mandelonitrile + D-Glucose (R02558, EC 3.2.1.21). Catalysed by beta-glucosidase: M15_01900, M15_03780, M15_21170.
Amygdalin => Prunasin. Prunasin + D-Glucose <=> Amygdalin + H2O (R02985, EC 3.2.1.21). Catalysed by beta-glucosidase: M15_01900, M15_03780, M15_21170.
Lotaustralin => (2R)-2-Hydroxy-2-methylbutanenitrile. Lotaustralin + H2O <=> (2R)-2-Hydroxy-2-methylbutanenitrile + beta-D-Glucose (R10039, EC 3.2.1.21). Catalysed by beta-glucosidase: M15_01900, M15_03780, M15_21170.
Linamarin => Acetone cyanohydrin. Linamarin + H2O <=> Acetone cyanohydrin + beta-D-Glucose (R10040, EC 3.2.1.21). Catalysed by beta-glucosidase: M15_01900, M15_03780, M15_21170.

[Compounds on the reference map, across all species]
Ammonia; Glycine; L-Aspartate; L-Serine; L-Phenylalanine; L-Tyrosine; L-Cysteine; L-Asparagine; L-Valine; Glutamate; L-Isoleucine; Formamide; Mandelonitrile; Prunasin; Hydrogen cyanide; Alanine; Linamarin; 3-Cyano-L-alanine; Acetone cyanohydrin; N-Hydroxy-L-tyrosine; (E)-2-Methylpropanal oxime; (S)-4-Hydroxymandelonitrile; (E)-4-Hydroxyphenylacetaldoxime; Dhurrin; 3-Aminopropiononitrile; gamma-Glutamyl-beta-cyanoalanine; alpha-Aminopropiononitrile; gamma-Amino-gamma-cyanobutanoate; gamma-Glutamyl-beta-aminopropiononitrile; Amygdalin; Lotaustralin; N,N-Dihydroxy-L-tyrosine; Phenylacetonitrile; (Z)-Phenylacetaldehyde oxime; (2R)-2-Hydroxy-2-methylbutanenitrile; (E)-2-Methylbutanal oxime; N-Hydroxy-L-phenylalanine; (E)-Phenylacetaldoxime; N,N-Dihydroxy-L-phenylalanine; N-Hydroxy-L-isoleucine; N,N-Dihydroxy-L-isoleucine; (Z)-2-Methylbutanal oxime; N-Hydroxy-L-valine; N,N-Dihydroxy-L-valine; (Z)-2-Methylpropanal oxime

Name of this pathway: Cyanoamino acid metabolism - Atrimonas thermophila
KEGG pathway atho00460
Class: Metabolism > Metabolism of other amino acids

[Related pathways]
Alanine, aspartate and glutamate metabolism; Glycine, serine and threonine metabolism; Cysteine and methionine metabolism; Valine, leucine and isoleucine biosynthesis; Tyrosine metabolism; Phenylalanine metabolism; Selenocompound metabolism; D-Amino acid metabolism; Glutathione metabolism; Nitrogen metabolism
